Pathway: Lipoic acid metabolism - Bifidobacterium coryneforme
KEGG pathway bcor00785
Organism: Bifidobacterium coryneforme (Prokaryotes > Bacteria > Actinomycetota > Bifidobacterium)
Projected from a reference pathway through KEGG orthologs, so not all of it need apply to this organism.
Class: Metabolism > Metabolism of cofactors and vitamins

## Reactions
  Enzyme N6-(dihydrolipoyl)lysine <=> Enzyme N6-(lipoyl)lysine. Enzyme N6-(dihydrolipoyl)lysine + NAD+ <=> Enzyme N6-(lipoyl)lysine + NADH + H+ (R07618, EC 1.8.1.4). Catalysed by dihydrolipoyl dehydrogenase: BCOR_0901.
  Dihydrolipoylprotein <=> Lipoylprotein. Dihydrolipoylprotein + NAD+ <=> Lipoylprotein + NADH + H+ (R03815, EC 1.8.1.4). Catalysed by dihydrolipoyl dehydrogenase: BCOR_0901.
  (R)-Lipoate => Lipoyl-AMP. ATP + (R)-Lipoate <=> Diphosphate + Lipoyl-AMP (R07770, EC 6.3.1.20). Catalysed by lipoate---protein ligase: BCOR_0333.
  Octanoic acid => [Lipoyl-carrier protein E2]-N6-octanoyl-L-lysine. ATP + Octanoic acid + Lipoyl-carrier protein E2 <=> [Lipoyl-carrier protein E2]-N6-octanoyl-L-lysine + AMP + Diphosphate (R12429, EC 6.3.1.20). Catalysed by lipoate---protein ligase: BCOR_0333.
  (R)-Lipoate => Lipoylprotein. ATP + (R)-Lipoate + Glycine cleavage system H <=> Lipoylprotein + AMP + Diphosphate (R12433, EC 6.3.1.20). Catalysed by lipoate---protein ligase: BCOR_0333.
  Dihydrolipoate => Dihydrolipoyl-AMP. ATP + Dihydrolipoate <=> Dihydrolipoyl-AMP + Diphosphate (R12434). Catalysed by lipoate---protein ligase: BCOR_0333.
  (R)-Lipoate => Enzyme N6-(lipoyl)lysine. ATP + (R)-Lipoate + Lipoyl-carrier protein E2 <=> Enzyme N6-(lipoyl)lysine + AMP + Diphosphate (R12449, EC 6.3.1.20). Catalysed by lipoate---protein ligase: BCOR_0333.

## Other genes on the map
  BCOR_0328: glycine cleavage system H protein [K02437]
